Clusters of the STRING functional association network
Organism: Sorghum bicolor

Mixed, incl. Tyrosine-specific protein phosphatase, PTPase domain, and ASCH domain: A0A1B6Q3A2, A0A1B6QGM1, A0A1Z5R626, C5XIK5_SORBI, C5Y043_SORBI, C5YSR9_SORBI, C5Z9B7_SORBI
Mixed, incl. Positive regulation of transcription from RNA polymerase II promoter involved in unfolded protein response, and bZIP transcription factor RISBZ3/4/5: A0A194YMZ4, A0A194YSG9, A0A1Z5RNT0, C5X3Z4_SORBI, C5YRE4_SORBI, C5YW36_SORBI, C5YWG6_SORBI, C5YXU6_SORBI, C5Z7B6_SORBI
Mixed, incl. Mitogen-activated protein (MAP) kinase, conserved site, and SOUL heme-binding protein: A0A1B6P6E2, A0A1B6PHN8, A0A1B6PRI8, A0A1B6Q556, A0A1B6QLR8, A0A1W0VYM5, A0A1Z5R9L6, C5X4U1_SORBI, C5X4U2_SORBI, C5X4U5_SORBI, C5XHX7_SORBI, C5XJK4_SORBI, C5XL40_SORBI, C5YDW3_SORBI, C5YFR3_SORBI, C5YHK9_SORBI, C5Z4E6_SORBI
Mixed, incl. Mitogen-activated protein (MAP) kinase, conserved site, and SOUL heme-binding protein: A0A1B6P6E2, A0A1B6PHN8, A0A1B6PRI8, A0A1B6Q556, A0A1W0VYM5, A0A1Z5R9L6, C5X4U1_SORBI, C5X4U2_SORBI, C5XJK4_SORBI, C5XL40_SORBI, C5YDW3_SORBI, C5YFR3_SORBI
Mixed, incl. SOUL heme-binding protein, and 14-3-3 protein, conserved site: A0A1B6PHN8, A0A1B6PRI8, A0A1W0VYM5, C5X4U1_SORBI, C5XJK4_SORBI, C5XL40_SORBI, C5YFR3_SORBI
Mixed, incl. GTPase complex, and Stage III sporulation protein AA, AAA+ ATPase domain: A0A194YHG2, A0A1B6PC97, A0A1B6QMI1, A0A1W0W2K0, A0A1Z5R9U2, A0A1Z5RAX1, C5WQA4_SORBI, C5WVT9_SORBI, C5X394_SORBI, C5X867_SORBI, C5XDQ6_SORBI, C5XDV2_SORBI, C5XRH6_SORBI, C5XU98_SORBI, C5Y8V1_SORBI, C5YB75_SORBI, C5YHX7_SORBI, C5YQY0_SORBI, C5YXE8_SORBI, C5Z2R0_SORBI, C5Z487_SORBI, C5Z4D7_SORBI, C5Z5X1_SORBI
GTPase complex, and Stage III sporulation protein AA, AAA+ ATPase domain: A0A1B6PC97, A0A1W0W2K0, C5WQA4_SORBI, C5WVT9_SORBI, C5XRH6_SORBI, C5YB75_SORBI, C5YHX7_SORBI, C5YQY0_SORBI, C5YXE8_SORBI, C5Z2R0_SORBI, C5Z4D7_SORBI
GTPase complex: C5WQA4_SORBI, C5WVT9_SORBI, C5YHX7_SORBI, C5YQY0_SORBI, C5Z2R0_SORBI
Regulation of growth rate, and Rab subfamily of small GTPases: A0A1B6QMI1, A0A1Z5RAX1, C5X394_SORBI, C5X867_SORBI, C5XDV2_SORBI, C5XU98_SORBI
Mixed, incl. ABC1 atypical kinase-like domain, and Regulation of protein targeting: A0A194YKF2, A0A194YRZ2, A0A1B6P8M5, A0A1Z5RF77, C5XDG3_SORBI, C5XM25_SORBI, C5XU54_SORBI, C5XVW1_SORBI, C5Y4M9_SORBI, C5YGH6_SORBI
Regulation of protein targeting, and ABC1 atypical kinase-like domain: A0A194YKF2, A0A1Z5RF77, C5XDG3_SORBI, C5XM25_SORBI, C5Y4M9_SORBI
Receptor-like protein kinase ANXUR1-like, and mRNA 3-UTR binding: A0A1B6PNE9, A0A1B6Q904, A0A1B6QFH0, C5YG48_SORBI, SB40L16.7
Autophagy - other, and Autophagy of nucleus: SORBI_3K009900, A0A194YIG8, A0A194YP75, A0A194YSU3, A0A1B6P6T1, A0A1B6PGJ1, A0A1B6PLL0, A0A1B6PNA2, A0A1B6PP79, A0A1B6PPJ4, A0A1B6Q5G2, A0A1B6Q7X4, A0A1B6QI26, A0A1B6QJT1, A0A1B6QLX0, A0A1B6QND9, A0A1W0W345, A0A1W0W806, A0A1Z5R261, A0A1Z5R379, A0A1Z5R7P4, A0A1Z5SBS0, C5WQ31_SORBI, C5WQY2_SORBI, C5X5M8_SORBI, C5X9Z1_SORBI, C5XGD8_SORBI, C5XH35_SORBI, C5XN18_SORBI, C5XR11_SORBI, C5XRA6_SORBI, C5XS44_SORBI, C5XSC6_SORBI, C5XSS1_SORBI, C5XTK4_SORBI, C5XUH3_SORBI, C5XWH2_SORBI, C5XWU8_SORBI, C5XX39_SORBI, C5Y1D3_SORBI, C5Y565_SORBI, C5Y5G8_SORBI, C5YAT4_SORBI, C5YB07_SORBI, C5YCZ6_SORBI, C5YIC7_SORBI, C5YM06_SORBI, C5YQ66_SORBI, C5YQP1_SORBI
Autophagy - other, and Next to BRCA1, central domain: SORBI_3K009900, A0A194YIG8, A0A194YP75, A0A194YSU3, A0A1B6P6T1, A0A1B6PGJ1, A0A1B6PLL0, A0A1B6PNA2, A0A1B6PP79, A0A1B6PPJ4, A0A1B6Q5G2, A0A1B6QI26, A0A1B6QJT1, A0A1B6QLX0, A0A1W0W345, A0A1W0W806, A0A1Z5R261, A0A1Z5R379, A0A1Z5SBS0, C5WQ31_SORBI, C5WQY2_SORBI, C5X9Z1_SORBI, C5XGD8_SORBI, C5XN18_SORBI, C5XR11_SORBI, C5XS44_SORBI, C5XSC6_SORBI, C5XTK4_SORBI, C5XUH3_SORBI, C5XWH2_SORBI, C5XWU8_SORBI, C5Y1D3_SORBI, C5Y565_SORBI, C5Y5G8_SORBI, C5YAT4_SORBI, C5YB07_SORBI, C5YCZ6_SORBI, C5YIC7_SORBI, C5YQ66_SORBI, C5YQP1_SORBI
Autophagy - other, and Next to BRCA1, central domain: SORBI_3K009900, A0A194YP75, A0A194YSU3, A0A1B6PGJ1, A0A1B6PLL0, A0A1B6PNA2, A0A1B6PP79, A0A1B6PPJ4, A0A1B6Q5G2, A0A1B6QI26, A0A1B6QLX0, A0A1W0W345, A0A1Z5R261, A0A1Z5R379, A0A1Z5SBS0, C5WQ31_SORBI, C5X9Z1_SORBI, C5XGD8_SORBI, C5XN18_SORBI, C5XR11_SORBI, C5XS44_SORBI, C5XSC6_SORBI, C5XTK4_SORBI, C5XUH3_SORBI, C5XWH2_SORBI, C5XWU8_SORBI, C5Y565_SORBI, C5Y5G8_SORBI, C5YAT4_SORBI, C5YB07_SORBI, C5YCZ6_SORBI, C5YIC7_SORBI, C5YQ66_SORBI, C5YQP1_SORBI
Autophagy - other, and Next to BRCA1, central domain: SORBI_3K009900, A0A194YSU3, A0A1B6PGJ1, A0A1B6PLL0, A0A1B6PNA2, A0A1B6PP79, A0A1B6Q5G2, A0A1B6QI26, A0A1B6QLX0, A0A1W0W345, A0A1Z5R379, C5X9Z1_SORBI, C5XGD8_SORBI, C5XN18_SORBI, C5XR11_SORBI, C5XSC6_SORBI, C5XTK4_SORBI, C5XUH3_SORBI, C5XWH2_SORBI, C5YAT4_SORBI, C5YB07_SORBI, C5YIC7_SORBI, C5YQP1_SORBI
Mixed, incl. t-UTP complex, and BING4CT (NUC141) domain: A0A1B6Q1J4, C5XRZ6_SORBI, C5XSP0_SORBI, C5YGY8_SORBI, C5Z4F8_SORBI, C5Z7J5_SORBI
Autophagy, and Autophagy of nucleus: SORBI_3K009900, A0A194YSU3, A0A1B6PLL0, A0A1B6PNA2, A0A1B6PP79, A0A1B6QI26, A0A1B6QLX0, A0A1W0W345, C5XR11_SORBI, C5XSC6_SORBI, C5XTK4_SORBI, C5YB07_SORBI, C5YIC7_SORBI
Autophagy, and Autophagy of nucleus: A0A194YSU3, A0A1B6QI26, A0A1B6QLX0, A0A1W0W345, C5XR11_SORBI, C5XSC6_SORBI, C5XTK4_SORBI, C5YIC7_SORBI
Phosphatidylinositol 3-kinase complex, class III, type I: A0A1B6PGJ1, A0A1B6Q5G2, A0A1Z5R379, C5XGD8_SORBI, C5XUH3_SORBI
TOR complex, and Atg1/ULK1 kinase complex: A0A194YP75, A0A1B6PPJ4, A0A1Z5R261, A0A1Z5SBS0, C5WQ31_SORBI, C5XS44_SORBI, C5XWU8_SORBI, C5Y565_SORBI, C5Y5G8_SORBI, C5YCZ6_SORBI, C5YQ66_SORBI
Selective autophagy, and Autophagy-related protein 13: A0A194YP75, A0A1Z5SBS0, C5WQ31_SORBI, C5XWU8_SORBI, C5Y565_SORBI, C5YCZ6_SORBI
Mixed, incl. Serine/Threonine Kinase AGC, catalytic domain, and CD28 co-stimulation: A0A1B6Q7X4, A0A1B6QND9, C5X5M8_SORBI, C5XRA6_SORBI, C5XSS1_SORBI, C5YM06_SORBI
Mixed, incl. Energy dependent regulation of mTOR by LKB1-AMPK, and Kinase associated domain 1: A0A194YMK8, A0A194YN58, A0A194YSZ4, A0A1B6PB56, A0A1B6PFM7, A0A1B6PK61, A0A1B6PKI2, A0A1B6Q4U4, A0A1B6Q683, A0A1B6QNX7, A0A1B6QR46, A0A1W0W862, A0A1Z5R2A8, A0A1Z5RBH4, A0A1Z5RFQ7, A0A1Z5RLT2, A0A1Z5S5H1, CIPK16, CIPK32, C5WNG0_SORBI, C5WNM6_SORBI, C5WRX9_SORBI, C5WXD0_SORBI, C5X1U4_SORBI, C5XE09_SORBI, C5XEH8_SORBI, C5XG98_SORBI, C5XGB5_SORBI, C5XIM3_SORBI, C5XJ05_SORBI, C5XPF7_SORBI, C5XX48_SORBI, C5Y5P5_SORBI, C5YC43_SORBI, C5YI34_SORBI, C5YIL0_SORBI, C5YSP4_SORBI, C5YZP8_SORBI, C5YZP9_SORBI, C5Z085_SORBI, C5Z1H4_SORBI
Energy dependent regulation of mTOR by LKB1-AMPK, and Kinase associated domain 1: A0A194YMK8, A0A194YSZ4, A0A1B6PB56, A0A1B6PK61, A0A1B6PKI2, A0A1B6Q4U4, A0A1B6Q683, A0A1B6QNX7, A0A1B6QR46, A0A1Z5RFQ7, A0A1Z5RLT2, A0A1Z5S5H1, CIPK16, CIPK32, C5WNG0_SORBI, C5WRX9_SORBI, C5X1U4_SORBI, C5XE09_SORBI, C5XG98_SORBI, C5XGB5_SORBI, C5XJ05_SORBI, C5XPF7_SORBI, C5YC43_SORBI, C5YI34_SORBI, C5YIL0_SORBI, C5YSP4_SORBI, C5YZP8_SORBI, C5YZP9_SORBI, C5Z085_SORBI, C5Z1H4_SORBI
Energy dependent regulation of mTOR by LKB1-AMPK, and Kinase associated domain 1: A0A194YMK8, A0A194YSZ4, A0A1B6PB56, A0A1B6PKI2, A0A1B6QNX7, A0A1B6QR46, A0A1Z5RFQ7, CIPK32, C5WRX9_SORBI, C5X1U4_SORBI, C5XG98_SORBI, C5XJ05_SORBI, C5XPF7_SORBI, C5YI34_SORBI, C5YIL0_SORBI, C5Z085_SORBI, C5Z1H4_SORBI
Nucleotide-activated protein kinase complex, and AMP-activated protein kinase, glycogen-binding domain: A0A1B6PKI2, A0A1Z5RFQ7, C5WRX9_SORBI, C5XG98_SORBI, C5YI34_SORBI, C5YIL0_SORBI, C5Z085_SORBI
Mixed, incl. AMP-activated protein kinase, glycogen-binding domain, and Kinase associated domain 1: A0A194YMK8, A0A194YSZ4, A0A1B6QNX7, A0A1B6QR46, CIPK32, C5XPF7_SORBI
Abscisic acid binding, and Energy dependent regulation of mTOR by LKB1-AMPK: A0A1B6PK61, A0A1Z5RLT2, CIPK16, C5WNG0_SORBI, C5XE09_SORBI, C5XGB5_SORBI, C5YZP9_SORBI
Phosphoglycolate phosphatase activity, and 5-deoxynucleotidase activity: A0A194YN58, A0A1B6PFM7, C5WNM6_SORBI, C5XX48_SORBI, C5Y5P5_SORBI
Phosphoprotein, and MAPK signaling pathway - plant: A0A194YHP2, A0A194YIR6, A0A1B6P9T6, A0A1B6PAM8, A0A1B6PAQ9, A0A1B6PJM5, A0A1B6PK66, A0A1B6PKZ0, A0A1B6PPW7, A0A1B6PS82, A0A1B6Q533, A0A1B6Q731, A0A1B6Q781, A0A1B6Q7W2, A0A1B6QLV2, A0A1B6QNJ1, A0A1W0VVF0, A0A1W0VZ61, A0A1W0VZF5, A0A1W0W3T5, A0A1W0W861, A0A1Z5R1A9, A0A1Z5R3V2, A0A1Z5R9D0, A0A1Z5RBR0, A0A1Z5RBV0, A0A1Z5RQJ6, HK1, C5WQ29_SORBI, C5WSM4_SORBI, C5WT44_SORBI, C5WXQ1_SORBI, C5WZA8_SORBI, C5WZG5_SORBI, C5X2H4_SORBI, C5X4I2_SORBI, C5X535_SORBI, C5X9V1_SORBI, C5XFH1_SORBI, C5XHX8_SORBI, C5XNV3_SORBI, C5XPR0_SORBI, C5XU64_SORBI, C5XUH1_SORBI, C5XUT8_SORBI, C5XZ86_SORBI, C5Y5J4_SORBI, C5Y8V6_SORBI, C5YA64_SORBI, C5YB38_SORBI, C5YC95_SORBI, C5YCG0_SORBI, C5YKB0_SORBI, C5YN90_SORBI, C5YQV1_SORBI, SAPK4, C5YZX9_SORBI, C5Z1C7_SORBI, C5Z4P3_SORBI
Mixed, incl. Phosphorelay response regulator activity, and PPM-type phosphatase, divalent cation binding: A0A1B6P9T6, A0A1B6PAM8, A0A1B6PAQ9, A0A1B6PKZ0, A0A1B6PPW7, A0A1B6PS82, A0A1B6Q533, A0A1B6Q731, A0A1B6Q781, A0A1B6QLV2, A0A1B6QNJ1, A0A1W0VVF0, A0A1W0VZ61, A0A1W0W861, A0A1Z5R3V2, A0A1Z5RQJ6, C5WQ29_SORBI, C5WT44_SORBI, C5WXQ1_SORBI, C5WZA8_SORBI, C5X2H4_SORBI, C5X535_SORBI, C5X9V1_SORBI, C5XHX8_SORBI, C5XNV3_SORBI, C5XPR0_SORBI, C5XU64_SORBI, C5XUT8_SORBI, C5YA64_SORBI, C5YB38_SORBI, C5YC95_SORBI, C5YCG0_SORBI, C5YQV1_SORBI, SAPK4, C5YZX9_SORBI, C5Z4P3_SORBI
MAPK signaling pathway - plant, and Phosphorelay response regulator activity: A0A1B6P9T6, A0A1B6PAM8, A0A1B6PKZ0, A0A1B6PPW7, A0A1B6PS82, A0A1B6Q533, A0A1B6Q731, A0A1B6Q781, A0A1B6QLV2, A0A1W0VVF0, A0A1W0VZ61, A0A1Z5R3V2, C5WQ29_SORBI, C5WT44_SORBI, C5WXQ1_SORBI, C5WZA8_SORBI, C5X2H4_SORBI, C5X9V1_SORBI, C5XHX8_SORBI, C5XNV3_SORBI, C5XPR0_SORBI, C5XU64_SORBI, C5XUT8_SORBI, C5YA64_SORBI, C5YB38_SORBI, C5YC95_SORBI, C5YCG0_SORBI, C5YQV1_SORBI, SAPK4, C5YZX9_SORBI, C5Z4P3_SORBI
PPM-type phosphatase, divalent cation binding, and Abscisic acid-activated signaling pathway: A0A1B6P9T6, A0A1B6PAM8, A0A1B6PKZ0, A0A1B6PS82, A0A1B6Q533, A0A1B6Q731, A0A1B6Q781, A0A1B6QLV2, A0A1W0VVF0, A0A1W0VZ61, A0A1Z5R3V2, C5WQ29_SORBI, C5WT44_SORBI, C5WXQ1_SORBI, C5WZA8_SORBI, C5X2H4_SORBI, C5X9V1_SORBI, C5XNV3_SORBI, C5XPR0_SORBI, C5XU64_SORBI, C5XUT8_SORBI, C5YC95_SORBI, C5YCG0_SORBI, C5YQV1_SORBI, SAPK4, C5Z4P3_SORBI
PPM-type phosphatase, divalent cation binding, and Abscisic acid-activated signaling pathway: A0A1B6P9T6, A0A1B6PAM8, A0A1B6PKZ0, A0A1B6PS82, A0A1B6Q731, A0A1B6QLV2, A0A1W0VZ61, A0A1Z5R3V2, C5WQ29_SORBI, C5WT44_SORBI, C5WXQ1_SORBI, C5WZA8_SORBI, C5X2H4_SORBI, C5X9V1_SORBI, C5XNV3_SORBI, C5XPR0_SORBI, C5YC95_SORBI, C5YQV1_SORBI, SAPK4, C5Z4P3_SORBI
PPM-type phosphatase, divalent cation binding, and Abscisic acid-activated signaling pathway: A0A1B6P9T6, A0A1B6Q731, A0A1W0VZ61, C5WQ29_SORBI, C5WT44_SORBI, C5WZA8_SORBI, C5X2H4_SORBI, C5X9V1_SORBI, C5XNV3_SORBI, C5YQV1_SORBI, SAPK4
Seed germination, and PPM-type phosphatase, divalent cation binding: A0A1B6Q731, C5WQ29_SORBI, C5WT44_SORBI, C5X2H4_SORBI, C5XNV3_SORBI
GH3 family, and PPM-type phosphatase, divalent cation binding: A0A1B6PS82, A0A1B6QLV2, A0A1Z5R3V2, C5WXQ1_SORBI, C5YC95_SORBI
Phosphoprotein, and HPT domain superfamily: A0A194YHP2, A0A194YIR6, A0A1B6PJM5, A0A1B6PK66, A0A1B6Q7W2, A0A1W0VZF5, A0A1W0W3T5, A0A1Z5R1A9, A0A1Z5R9D0, A0A1Z5RBR0, A0A1Z5RBV0, HK1, C5WSM4_SORBI, C5WZG5_SORBI, C5X4I2_SORBI, C5XFH1_SORBI, C5XUH1_SORBI, C5XZ86_SORBI, C5Y5J4_SORBI, C5Y8V6_SORBI, C5YKB0_SORBI, C5YN90_SORBI, C5Z1C7_SORBI
HPT domain superfamily, and Response regulator B-type, plant: A0A194YHP2, A0A1B6Q7W2, A0A1W0VZF5, A0A1W0W3T5, HK1, C5WSM4_SORBI, C5XFH1_SORBI, C5Y5J4_SORBI, C5YN90_SORBI, C5Z1C7_SORBI
